One subsystem of Gut microbiome atlas model msp_0541, a genome-scale metabolic model of unclassified Clostridiales 5 (metagenomic species pangenome msp_0541): 4 reactions.
The model file names no subsystems; reactions are grouped by the subsystem or pathway that their identifiers have in BiGG, VMH, KEGG or MetaCyc, so a group may be only a fragment of its pathway.

- NADH + H+ + Urocortisone → NAD + Cortolone in the cytosol. Cortolone:NAD+ oxidoreductase (EC 1.1.1.53), no gene assigned.
- NADH + H+ + Urocortisol → NAD + Cortol in the cytosol. Cortol:NAD+ oxidoreductase (EC 1.1.1.53), no gene assigned.
- NADH + H+ + 5beta-Pregnane-3alpha,21-diol-11,20-dione → NAD + 3alpha,20alpha,21-Trihydroxy-5beta-pregnane-11-one in the cytosol. 3alpha,20alpha,21-Trihydroxy-5beta-pregnane-11-one:NAD+ (EC 1.1.1.53), no gene assigned.
- NADH + H+ + 3alpha-Hydroxy-5beta-pregnane-20-one → NAD + Diol in the cytosol. Pregnanediol:NAD+ oxidoreductase (EC 1.1.1.53), no gene assigned.

Subsystem: Steroid hormone biosynthesis